LPS lipid A biosynthesis in Peribacillus deserti

Class: Bacterial outer membrane biogenesis. Proteins placed by automatic annotation (unreviewed entries).

Member: UDP-N-acetylglucosamine diphosphorylase (EC 2.7.7.23); glucosamine-1-phosphate N-acetyltransferase (EC 2.3.1.157). Genes: glmU (CUU66_05640, A0A2N5M936)
  N-acetyl-alpha-D-glucosamine 1-phosphate + UTP + H(+) = UDP-N-acetyl-alpha-D-glucosamine + diphosphate [RHEA:13509]
  alpha-D-glucosamine 1-phosphate + acetyl-CoA = N-acetyl-alpha-D-glucosamine 1-phosphate + CoA + H(+) [RHEA:13725]
